Fatty acid biosynthesis in Brucella tritici

Class: Lipid metabolism. Proteins placed by automatic annotation (unreviewed entries).

Member: enoyl-[acyl-carrier-protein] reductase (NADH) (EC 1.3.1.9). Genes: fabI (F9K91_03320, A0A6L3YTC3), fabI (F9K91_06060, A0A6L3YXC7)
  a 2,3-saturated acyl-[ACP] + NAD(+) = a (2E)-enoyl-[ACP] + NADH + H(+) [RHEA:10240]
Member: beta-ketoacyl-[acyl-carrier-protein] synthase III (EC 2.3.1.180). Genes: fabH (F9K91_12980, A0A833FPG5)
  malonyl-[ACP] + acetyl-CoA + H(+) = 3-oxobutanoyl-[ACP] + CO2 + CoA [RHEA:12080]
Member: 3-hydroxyacyl-[acyl-carrier-protein] dehydratase (EC 4.2.1.59); trans-2-decenoyl-[acyl-carrier-protein] isomerase (EC 5.3.3.14). Genes: fabA (F9K91_06070, A0A6L3YXM6)
  a (3R)-hydroxyacyl-[ACP] = a (2E)-enoyl-[ACP] + H2O [RHEA:13097]
  (3R)-hydroxydecanoyl-[ACP] = (2E)-decenoyl-[ACP] + H2O [RHEA:41860]
  (2E)-decenoyl-[ACP] = (3Z)-decenoyl-[ACP] [RHEA:23568]
Member: 3-oxoacyl-[acyl-carrier-protein] reductase (EC 1.1.1.100). Genes: fabG (F9K91_03515, A0A6N6QSI6)
  a (3R)-hydroxyacyl-[ACP] + NADP(+) = a 3-oxoacyl-[ACP] + NADPH + H(+) [RHEA:17397]
Member: beta-ketoacyl-[acyl-carrier-protein] synthase I (EC 2.3.1.41); beta-ketoacyl-[acyl-carrier-protein] synthase II (EC 2.3.1.179). Genes: fabF (F9K91_03530, A0A6L3YSY4)
  a fatty acyl-[ACP] + malonyl-[ACP] + H(+) = a 3-oxoacyl-[ACP] + holo-[ACP] + CO2 [RHEA:22836]
  (9Z)-hexadecenoyl-[ACP] + malonyl-[ACP] + H(+) = 3-oxo-(11Z)-octadecenoyl-[ACP] + holo-[ACP] + CO2 [RHEA:55040]
Other members. Genes: F9K91_07005 (A0A6N6QA13), acpP (F9K91_03525, A0A6N6QM02)
